# Cytoskeleton organisation > nuclear dynamics > nuclear envelope to cytoskeleton bridging

Organism: Setaria viridis
Source: MapMan bin assignment (PLAZA 5.0)

Cytoskeleton organisation > nuclear dynamics > nuclear envelope to cytoskeleton bridging > actin cytoskeleton connecting factor (SINE) (2):
- LOC117834188 (protein SINE1)
- LOC117850011 (uncharacterized LOC117850011)

Identifier: 20.4.1
Parent bin: Cytoskeleton organisation > nuclear dynamics
Child terms with annotated genes: Cytoskeleton organisation > nuclear dynamics > nuclear envelope to cytoskeleton bridging > actin cytoskeleton connecting factor (SINE) (2)
